One subsystem of EMBL GEMs Bartonella vinsonii subsp berkhoffii str Winnie, a genome-scale metabolic model of Bartonella vinsonii subsp berkhoffii str Winnie: 16 reactions and 12 genes.
The model file names no subsystems; reactions are grouped by the subsystem or pathway that their identifiers have in BiGG, VMH, KEGG or MetaCyc, so a group may be only a fragment of its pathway.

reaction | equation | compartment | EC | gene rule | PMID
3-deoxy -D-manno-octulosonic -acid 8-phosphate synthase | D-Arabinose 5-phosphate + H2O + Phosphoenolpyruvate → 3-Deoxy-D-manno-octulosonate 8-phosphate + Phosphate | cytosol | 2.5.1.55 | WP_015398928.1 | -
3-deoxy-manno-octulosonate-8-phosphatase | H2O + 3-Deoxy-D-manno-octulosonate 8-phosphate → 3-Deoxy-D-manno-2-octulosonate + Phosphate | cytosol | 3.1.3.45 | - | -
3-deoxy-manno-octulosonate cytidylyltransferase | CTP + 3-Deoxy-D-manno-2-octulosonate → CMP-3-deoxy-D-manno-octulosonate + Diphosphate | cytosol | 2.7.7.38 | WP_015398758.1 | -
3-deoxy-D-manno-octulosonic acid transferase | CMP-3-deoxy-D-manno-octulosonate + 2,3,2'3'-Tetrakis(beta-hydroxymyristoyl)-D-glucosaminyl-1,6-beta-D-glucosamine 1,4'-bisphosphate → CMP + H+ + KDO-lipid IV(A) | cytosol | 2.4.99.12 | WP_015398778.1 | -
3-deoxy-D-manno-octulosonic acid transferase | CMP-3-deoxy-D-manno-octulosonate + KDO-lipid IV(A) → CMP + H+ + KDO(2)-lipid IV(A) | cytosol | 2.4.99.13 | WP_015398778.1 | -
Endotoxin Synthesis (lauroyl transferase) | Dodecanoyl-ACP (n-C12:0ACP) + KDO(2)-lipid IV(A) → Acyl carrier protein + KDO(2)-lipid IV(A) with laurate | cytosol | 2.3.1.241 | WP_010705204.1 | -
UDP-N-acetylglucosamine acyltransferase | (R)-3-Hydroxytetradecanoyl-[acyl-carrier protein] + UDP-N-acetyl-D-glucosamine ⇌ Acyl carrier protein + UDP-3-O-(3-hydroxytetradecanoyl)-N-acetylglucosamine | cytosol | 2.3.1.129 | WP_010704937.1 or (WP_004860281.1 and WP_010704937.1) | -
UDP-3-O-acetylglucosamine deacetylase | H2O + UDP-3-O-(3-hydroxytetradecanoyl)-N-acetylglucosamine → Acetate + UDP-3-O-(3-hydroxytetradecanoyl)-D-glucosamine | cytosol | 3.5.1.108 | WP_041578499.1 | -
UDP-3-O-(3-hydroxymyristoyl)glucosamine acyltransferase | (R)-3-Hydroxytetradecanoyl-[acyl-carrier protein] + UDP-3-O-(3-hydroxytetradecanoyl)-D-glucosamine → Acyl carrier protein + H+ + UDP-2,3-bis(3-hydroxytetradecanoyl)glucosamine | cytosol | 2.3.1.191 | WP_010704935.1 | -
Lipid A disaccaride synthase | 2,3-Bis(3-hydroxytetradecanoyl)-beta-D-glucosaminyl 1-phosphate + UDP-2,3-bis(3-hydroxytetradecanoyl)glucosamine → H+ + Lipid A Disaccharide + UDP | cytosol | 2.4.1.182 | WP_015398868.1 | -
Tetraacyldisaccharide 4'kinase | ATP + Lipid A Disaccharide → ADP + H+ + 2,3,2'3'-Tetrakis(beta-hydroxymyristoyl)-D-glucosaminyl-1,6-beta-D-glucosamine 1,4'-bisphosphate | cytosol | 2.7.1.130 | WP_015398777.1 | -
UDP-sugar hydrolase | H2O + UDP-2,3-bis(3-hydroxytetradecanoyl)glucosamine → 2 H+ + 2,3-Bis(3-hydroxytetradecanoyl)-beta-D-glucosaminyl 1-phosphate + UMP | cytosol | 3.6.1.54 | - | -
Endotoxin Synthesis (myristoyl transferase) | KDO(2)-lipid IV(A) with laurate + Myristoyl-ACP (n-C14:0ACP) → Acyl carrier protein + KDO(2)-lipid (A) | cytosol | 2.3.1.243 | - | -
Lipid A transport via ABC system (periplasm) | ATP [cytosol] + H2O [cytosol] + KDO(2)-lipid (A) [cytosol] → ADP [cytosol] + H+ [cytosol] + Phosphate [cytosol] + KDO(2)-lipid (A) [periplasm] | several | - | WP_010705795.1 or WP_015398685.1 | -
Phosphoethanolamine transferase (c-C16:1) | KDO(2)-lipid (A) + Phosphatidylethanolamine (dihexadec-9enoyl, n-C16:1) → 1,2-Diacyl-sn-glycerol (dihexadec-9-enoyl, n-C16:1) + Phosphoethanolamine KDO(2)-lipid (A) | periplasm | - | - | -
Phosphoethanolamine lipid A transport via vector (periplasm to extracellular) | Phosphoethanolamine KDO(2)-lipid (A) [periplasm] → Phosphoethanolamine KDO(2)-lipid (A) [extracellular space] | several | - | - | -

Genes: WP_010705204.1, WP_015398758.1, WP_015398928.1, WP_010705795.1, WP_015398685.1, WP_015398868.1, WP_015398778.1, WP_015398777.1, WP_010704935.1, WP_010704937.1, WP_004860281.1, WP_041578499.1

Subsystem: Lipopolysaccharide Biosynthesis / Recycling